One subsystem of EMBL GEMs Mycetocola reblochoni REB411, a genome-scale metabolic model of Mycetocola reblochoni REB411: 9 reactions and 14 genes.
The model file names no subsystems; reactions are grouped by the subsystem or pathway that their identifiers have in BiGG, VMH, KEGG or MetaCyc, so a group may be only a fragment of its pathway.

- NADP+ + Beta D glucose 6 phosphate => 6-phospho-D-glucono-1,5-lactone + H+ + NADPH in the cytosol. Beta-D-Glucose-6-phosphate NADP+ 1-oxoreductase (EC 1.1.1.49), encoded by WP_087137220.1.
- D-Glucose 6-phosphate + NADP+ <=> 6-phospho-D-glucono-1,5-lactone + H+ + NADPH in the cytosol. Glucose 6-phosphate dehydrogenase (EC 1.1.1.49), encoded by WP_087136667.1 or WP_087137220.1.
- 6-phospho-D-glucono-1,5-lactone + H2O => 6-Phospho-D-gluconate + H+ in the cytosol. 6-phosphogluconolactonase (EC 3.1.1.31), encoded by WP_087136665.1.
- 6-Phospho-D-gluconate + NADP+ => CO2 + NADPH + D-Ribulose 5-phosphate in the cytosol. Phosphogluconate dehydrogenase (EC 1.1.1.44), encoded by WP_087136488.1 or WP_087137016.1.
- D-Ribulose 5-phosphate <=> D-Xylulose 5-phosphate in the cytosol. Ribulose 5-phosphate 3-epimerase (EC 5.1.3.1), encoded by WP_087136636.1.
- Alpha-D-Ribose 5-phosphate + D-Xylulose 5-phosphate <=> Glyceraldehyde 3-phosphate + Sedoheptulose 7-phosphate in the cytosol. Transketolase (EC 2.2.1.1), encoded by WP_087136670.1 or (WP_087135973.1 and WP_087135974.1) or (WP_087136195.1 and WP_087136196.1).
- Glyceraldehyde 3-phosphate + Sedoheptulose 7-phosphate <=> D-Erythrose 4-phosphate + D-Fructose 6-phosphate in the cytosol. Transaldolase (EC 2.2.1.2), encoded by WP_087136669.1.
- D-Erythrose 4-phosphate + D-Xylulose 5-phosphate <=> D-Fructose 6-phosphate + Glyceraldehyde 3-phosphate in the cytosol. Transketolase (EC 2.2.1.1), encoded by WP_087136670.1 or (WP_087135973.1 and WP_087135974.1) or (WP_087136195.1 and WP_087136196.1).
- Alpha-D-Ribose 5-phosphate <=> D-Ribulose 5-phosphate in the cytosol. Ribose-5-phosphate isomerase (EC 5.3.1.6), encoded by WP_087135773.1 or WP_087136940.1.

Genes: WP_087137220.1, WP_087136667.1, WP_087136488.1, WP_087137016.1, WP_087136665.1, WP_087136636.1, WP_087135773.1, WP_087136940.1, WP_087136669.1, WP_087136670.1, WP_087135973.1, WP_087135974.1, WP_087136195.1, WP_087136196.1

Subsystem: Pentose phosphate pathway